EMBL GEMs Weissella oryzae SG25: Transport, Outer Membrane Porin
Organism: Weissella oryzae SG25
28 reactions.
The model file names no subsystems; reactions are grouped by the subsystem or pathway that their identifiers have in BiGG, VMH, KEGG or MetaCyc, so a group may be only a fragment of its pathway.

reaction | equation | compartment | EC | gene rule | PMID
23cAMP transport via diffusion (extracellular to periplasm) | 2',3'-Cyclic AMP [extracellular space] <=> 2',3'-Cyclic AMP [periplasm] | several | - | - | -
23cCMP transport via diffusion (extracellular to periplasm) | 2',3'-Cyclic CMP [extracellular space] <=> 2',3'-Cyclic CMP [periplasm] | several | - | - | -
23cGMP transport via diffusion (extracellular to periplasm) | 2',3'-Cyclic GMP [extracellular space] <=> 2',3'-Cyclic GMP [periplasm] | several | - | - | -
23cUMP transport via diffusion (extracellular to periplasm) | 2',3'-Cyclic UMP [extracellular space] <=> 2',3'-Cyclic UMP [periplasm] | several | - | - | -
LalaDgluMdapDala (pentapeptide) transport via diffusion (extracellular to periplasm) | L-alanine-D-glutamate-meso-2,6-diaminoheptanedioate-D-alanine [extracellular space] <=> L-alanine-D-glutamate-meso-2,6-diaminoheptanedioate-D-alanine [periplasm] | several | - | - | -
5-Dehydro-D-gluconate transport via diffusion (extracellular to periplasm) | 5-Dehydro-D-gluconate [extracellular space] <=> 5-Dehydro-D-gluconate [periplasm] | several | - | - | -
Acetate transport via diffusion (extracellular to periplasm) | Acetate [extracellular space] <=> Acetate [periplasm] | several | - | - | -
Adenine transport via diffusion (extracellular to periplasm) | Adenine [extracellular space] <=> Adenine [periplasm] | several | - | - | -
L-alanine transport via diffusion (extracellular to periplasm) | L-Alanine [extracellular space] <=> L-Alanine [periplasm] | several | - | - | -
GlcNAc-anhMurNAc transport via diffusion (extracellular to periplasm) | N-Acetyl-D-glucosamine(anhydrous)N-Acetylmuramic acid [extracellular space] <=> N-Acetyl-D-glucosamine(anhydrous)N-Acetylmuramic acid [periplasm] | several | - | - | -
L-arabinose transport via diffusion (extracellular to periplasm) | L-Arabinose [extracellular space] <=> L-Arabinose [periplasm] | several | - | - | -
Beta-alanine transport via diffusion (extracellular to periplasm) | Beta-Alanine [extracellular space] <=> Beta-Alanine [periplasm] | several | - | - | -
Chloride (Cl-1) transport via diffusion (extracellular to periplasm) | Chloride [extracellular space] <=> Chloride [periplasm] | several | - | - | -
Cytidine transport via diffusion (extracellular to periplasm) | Cytidine [extracellular space] <=> Cytidine [periplasm] | several | - | - | -
D-serine transport via diffusion (extracellular to periplasm) | D-Serine [extracellular space] <=> D-Serine [periplasm] | several | - | - | -
Iron (II) transport via diffusion (extracellular to periplasm) | Fe2+ [extracellular space] <=> Fe2+ [periplasm] | several | - | - | -
D-galacturonate transport via diffusion (extracellular to periplasm) | D-Galacturonate [extracellular space] <=> D-Galacturonate [periplasm] | several | - | - | -
D-glucuronat transport via diffusion (extracellular to periplasm) | D-Glucuronate [extracellular space] <=> D-Glucuronate [periplasm] | several | - | - | -
Glycine transport via diffusion (extracellular to periplasm) | Glycine [extracellular space] <=> Glycine [periplasm] | several | - | - | -
Guanosine transport via diffusion (extracellular to periplasm) | Guanosine [extracellular space] <=> Guanosine [periplasm] | several | - | - | -
H2O transport via diffusion (extracellular to periplasm) | H2O [extracellular space] <=> H2O [periplasm] | several | - | none (spontaneous) | -
L-lysine transport via diffusion (extracellular to periplasm) | L-Lysine [extracellular space] <=> L-Lysine [periplasm] | several | - | - | -
Nitrious oxide transport via diffusion (extracellular to periplasm) | Nitrous oxide [extracellular space] <=> Nitrous oxide [periplasm] | several | - | - | -
Ammonia transport via diffusion (extracellular to periplasm) | Ammonium [extracellular space] <=> Ammonium [periplasm] | several | - | none (spontaneous) | -
Ornithine transport via diffusion (extracellular to periplasm) | Ornithine [extracellular space] <=> Ornithine [periplasm] | several | - | - | -
Phosphate transport via diffusion (extracellular to periplasm) | Phosphate [extracellular space] <=> Phosphate [periplasm] | several | - | - | -
L-proline transport via diffusion (extracellular to periplasm) | L-Proline [extracellular space] <=> L-Proline [periplasm] | several | - | - | -
D-xylose transport via diffusion (extracellular to periplasm) | D-Xylose [extracellular space] <=> D-Xylose [periplasm] | several | - | - | -